One subsystem of AGORA2 Clostridium ihumii AP5, a genome-scale metabolic model of Clostridium ihumii AP5, version 2.01: 4 reactions and 6 genes.

1. adenosylmethionine-8-amino-7-oxononanoate transaminase, EC 2.6.1.62
   8-Amino-7-oxononanoate + S-Adenosyl-L-methionine ⇌ S-Adenosyl-4-methylthio-2-oxobutanoate + 7,8-Diaminononanoate  (cytosol)
   Genes: BN346_RS08120
   MetaNetX MNXR700

2. dethiobiotin synthase, EC 6.3.3.3
   ATP + CO2 + 7,8-Diaminononanoate → ADP + Dethiobiotin + 3 H+ + phosphate  (cytosol)
   Genes: BN346_RS08125
   MetaNetX MNXR1455

3. Biotin synthase, EC 2.8.1.6
   S-Adenosyl-L-methionine + Dethiobiotin + Sulfur → Biotin + 5-Deoxyadenosine + H+ + L-methionine  (cytosol)
   Genes: BN346_RS08130
   MetaNetX MNXR81823

4. biotin-carboxyl-carrier-protein:carbon-dioxide ligase (ADP-forming)
   Holocarboxylase (biotin covalent bound to Lys residue of apoC) + ATP + Bicarbonate → ADP + Carboxybiotin-carboxyl-carrier protein + H+ + phosphate  (cytosol)
   Genes: BN346_RS03925 and unknown gene and BN346_RS16705 and BN346_RS03915

Subsystem: Biotin metabolism